One subsystem of AGORA2 Olsenella uli DSM 7084, a genome-scale metabolic model of Olsenella uli DSM 7084, version 2.01: 5 reactions and 5 genes.
Reactions are grouped by the subsystem they have in other AGORA2 strains.

- proton + (S)-lactaldehyde + Nicotinamide adenine dinucleotide - reduced ⇌ (S)-propane-1,2-diol + Nicotinamide adenine dinucleotide in the cytoplasm. lacaldehyde reductase (S-propane-1,2-diol forming) (EC 1.1.1.77), encoded by g.2670.peg.665 or g.2670.peg.665.
- 2-phosphonatoglycolate(3-) + Water → glycolate + hydrogenphosphate in the cytoplasm. Phosphoglycolate Phosphatase (EC 3.1.3.18), encoded by g.2670.peg.24 or g.2670.peg.1168.
- 2-Hydroxy-3-oxopropanoate + proton + Nicotinamide adenine dinucleotide - reduced → D-glycerate + Nicotinamide adenine dinucleotide in the cytoplasm. tartronate semialdehyde reductase irreversible, encoded by g.2670.peg.236 or g.2670.peg.236.
- ATP + D-glycerate → D-Glycerate 2-phosphate + ADP + proton in the cytoplasm. Glycerate Kinase (EC 2.7.1.165, 2.7.1.31), encoded by g.2670.peg.1233.
- 2-Hydroxy-3-oxopropanoate + proton + Nicotinamide adenine dinucleotide phosphate - reduced ⇌ D-glycerate + Nicotinamide adenine dinucleotide phosphate in the cytoplasm. tartronate semialdehyde reductase, NADP (EC 1.1.1.60), encoded by g.2670.peg.236 or g.2670.peg.236.

Subsystem: Glyoxylate and dicarboxylate metabolism